External stimuli response > light > red/far red light > PHY-A translocation regulator (FHY1/FHL)
Avicennia marina, MapMan bin assignment (PLAZA 5.0)

Identifier: 26.1.1.2
Parent bin: External stimuli response > light > red/far red light

Genes assigned to this bin (2):
- MSTRG.26781
- MSTRG.5650
